Lipopolysaccharide biosynthesis in Zoogloea ramigera

Class: Bacterial outer membrane biogenesis. Proteins placed by automatic annotation (unreviewed entries).

Member: 3-deoxy-8-phosphooctulonate synthase (EC 2.5.1.55). Genes: kdsA (ZRA01_01530, A0A4Y4CU20)
  D-arabinose 5-phosphate + phosphoenolpyruvate + H2O = 3-deoxy-alpha-D-manno-2-octulosonate-8-phosphate + phosphate [RHEA:14053]
